Organism: Ixodes ricinus. Proteins placed by automatic annotation (unreviewed entries).

Other members. Genes: A0A131XZQ0

Pathway: protein lipoylation via exogenous pathway (protein modification) in Ixodes ricinus.
